Tricarboxylic acid cycle in Peptoniphilus duerdenii ATCC BAA-1640

Class: Carbohydrate metabolism. Proteins placed by automatic annotation (unreviewed entries).

Sub-pathway: (S)-malate from fumarate
Step 1 of 1: fumarate hydratase (EC 4.2.1.2). Genes: fumC (HMPREF9225_0413, E0NJS4)
  (S)-malate = fumarate + H2O [RHEA:12460]
